Peroxisome - Syntrophus aciditrophicus
KEGG pathway sat04146
Organism: Syntrophus aciditrophicus (Prokaryotes > Bacteria > Thermodesulfobacteriota > Syntrophus)
Derived from the reference map by orthology, which does not show that the pathway is active here.
Class: Cellular Processes > Transport and catabolism

[Genes]
* SYN_02640: long-chain-fatty-acid--CoA ligase [K01897; EC 6.2.1.3]
* SYN_02643: long-chain-fatty-acid--CoA ligase [K01897; EC 6.2.1.3]
* SYN_03128: long-chain-fatty-acid--CoA ligase [K01897; EC 6.2.1.3]
* SYN_00716: NTP pyrophosphohydrolase containing a Zn-finger N [K03426; EC 3.6.1.22]
* SYN_01410: isocitrate dehydrogenase (NADP) [K00031; EC 1.1.1.42]
* SYN_02396: catalase [K03781; EC 1.11.1.6]
* SYN_03202: superoxide dismutase (Fe) [K04564; EC 1.15.1.1]
